# Vesicle trafficking > endocytic trafficking > ESCRT-mediated sorting > ESCRT-III complex > associated component FREE1

Organism: Avicennia marina
Source: MapMan bin assignment (PLAZA 5.0)

Genes assigned to this bin (3):
- MSTRG.1173
- MSTRG.2734
- MSTRG.2735

Identifier: 22.4.1.3.7
Parent bin: Vesicle trafficking > endocytic trafficking > ESCRT-mediated sorting > ESCRT-III complex
